KBase model GCF_001310255.1: Citrate cycle (TCA cycle)
Organism: Brevundimonas sp. DS20
11 reactions and 10 genes.
The model file names no subsystems; reactions are grouped by the subsystem or pathway that their identifiers have in BiGG, VMH, KEGG or MetaCyc, so a group may be only a fragment of its pathway.

reaction | equation | compartment | EC | gene rule | PMID
rxn00248_c0: (S)-malate:NAD+ oxidoreductase | NAD + L-Malate <=> NADH + Oxaloacetate + H+ | cytosol | 1.1.1.299, 1.1.1.37 | JL11_RS04760 | -
rxn00256_c0: acetyl-CoA:oxaloacetate C-acetyltransferase (thioester-hydrolysing) | H2O + Acetyl-CoA + Oxaloacetate => CoA + H+ + Citrate | cytosol | 2.3.3.1, 2.3.3.16, 2.3.3.3 | JL11_RS10150 and JL11_RS01620 | -
rxn00974_c0: citrate hydro-lyase (cis-aconitate-forming) | Citrate <=> H2O + cis-Aconitate | cytosol | 4.2.1.3, 4.2.1.4 | JL11_RS04670 | -
rxn01388_c0: isocitrate hydro-lyase (cis-aconitate-forming) | Isocitrate <=> H2O + cis-Aconitate | cytosol | 4.2.1.3 | JL11_RS04670 | -
rxn00285_c0: Succinate:CoA ligase (ADP-forming) | ATP + CoA + Succinate <=> ADP + Phosphate + Succinyl-CoA | cytosol | 6.2.1.5 | JL11_RS02550 and JL11_RS02530 | -
rxn01872_c0: succinyl-CoA:enzyme N6-(dihydrolipoyl)lysine S-succinyltransferase | Succinyl-CoA + Dihydrolipoamide <=> CoA + S-Succinyldihydrolipoamide | cytosol | 2.3.1.61 | JL11_RS02520 | -
rxn02376_c0: 3-Carboxy-1-hydroxypropyl-ThPP:lipoamde | Lipoamide + 3-Carboxy-1-hydroxypropyl-ThPP <=> TPP + S-Succinyldihydrolipoamide | cytosol | 1.2.4.2 | JL11_RS02525 | -
rxn00441_c0: 2-Oxoglutarate:Thiamin diphosphate 2-oxidoreductase(decarboxylating | 2-Oxoglutarate + TPP + H+ => CO2 + 3-Carboxy-1-hydroxypropyl-ThPP | cytosol | 1.2.4.2 | JL11_RS02525 | -
rxn00799_c0: (S)-malate hydro-lyase (fumarate-forming) | L-Malate <=> H2O + Fumarate | cytosol | 4.2.1.2 | JL11_RS12090 | -
rxn01387_c0: Isocitrate:NADP+ oxidoreductase (decarboxylating) | NADP + Isocitrate <=> NADPH + H+ + Oxalosuccinate | cytosol | 1.1.1.42 | JL11_RS04315 | -
rxn00199_c0: oxalosuccinate carboxy-lyase (2-oxoglutarate-forming) | H+ + Oxalosuccinate => CO2 + 2-Oxoglutarate | cytosol | 1.1.1.42, 4.1.1.- | JL11_RS04315 | -